RNA biosynthesis > organelle machinery > RNA polymerase activities > plastid-encoded RNA polymerase (PEP) complex > essential co-factor components > component PAP8/TAC6
Chenopodium quinoa, MapMan bin assignment (PLAZA 5.0)

Identifier: 15.6.1.2.2.8
Parent bin: RNA biosynthesis > organelle machinery > RNA polymerase activities > plastid-encoded RNA polymerase (PEP) complex > essential co-factor components

Genes assigned to this bin (2):
- LOC110725730 (uncharacterized LOC110725730)
- LOC110685939 (uncharacterized LOC110685939)
